Glycerol degradation via glycerol kinase pathway in Agromyces ramosus

Class: Polyol metabolism. Proteins placed by automatic annotation (unreviewed entries).

Sub-pathway: sn-glycerol 3-phosphate from glycerol
Step 1 of 1: glycerol kinase (EC 2.7.1.30). Genes: glpK (EV187_2068, A0A4Q7ME13), glpK (EV187_0396, A0A4Q7MIC7)
  glycerol + ATP = sn-glycerol 3-phosphate + ADP + H(+) [RHEA:21644]
